Glycine, serine and threonine metabolism in Hoeflea sp. IMCC20628
Subsystem of KBase model GCF_001011155.1, a genome-scale metabolic model of Hoeflea sp. IMCC20628. It holds 27 reactions and 38 genes.
The model file names no subsystems; reactions are grouped by the subsystem or pathway that their identifiers have in BiGG, VMH, KEGG or MetaCyc, so a group may be only a fragment of its pathway.

1. ATP:L-aspartate 4-phosphotransferase, EC 2.7.2.4
   ATP + L-Aspartate <=> ADP + 4-Phospho-L-aspartate  (cytosol)
   Genes: IMCC20628_RS22740

2. L-Aspartate-4-semialdehyde:NADP+ oxidoreductase (phosphorylating), EC 1.2.1.11
   NADPH + H+ + 4-Phospho-L-aspartate => NADP + Phosphate + L-Aspartate4-semialdehyde  (cytosol)
   Genes: IMCC20628_RS21020

3. L-Homoserine:NAD+ oxidoreductase, EC 1.1.1.3
   NAD + L-Homoserine <=> NADH + H+ + L-Aspartate4-semialdehyde  (cytosol)
   Genes: IMCC20628_RS08905

4. L-Homoserine:NADP+ oxidoreductase, EC 1.1.1.3
   NADP + L-Homoserine <=> NADPH + H+ + L-Aspartate4-semialdehyde  (cytosol)
   Genes: IMCC20628_RS08905

5. ATP:(R)-glycerate 3-phosphotransferase, EC 2.7.1.31
   ATP + Glycerate <=> ADP + H+ + 3-Phosphoglycerate  (cytosol)
   Genes: IMCC20628_RS16235 or IMCC20628_RS19210

6. 3-Phospho-D-glycerate:NAD+ 2-oxidoreductase, EC 1.1.1.95
   NAD + 3-Phosphoglycerate <=> NADH + H+ + 3-Phosphonooxypyruvate  (cytosol)
   Genes: IMCC20628_RS15765 and IMCC20628_RS20115 and IMCC20628_RS10705 and IMCC20628_RS02245 and IMCC20628_RS01570

7. 3-Phosphoserine:2-oxoglutarate aminotransferase, EC 2.6.1.52
   2-Oxoglutarate + phosphoserine <=> L-Glutamate + 3-Phosphonooxypyruvate  (cytosol)
   Genes: IMCC20628_RS02240

8. Sarcosine:oxygen oxidoreductase (demethylating), EC 1.5.3.1
   H2O + O2 + Sarcosine => H2O2 + Glycine + Formaldehyde  (cytosol)
   Genes: IMCC20628_RS06090 and IMCC20628_RS01650 and IMCC20628_RS01665

9. 5,10-Methylenetetrahydrofolate:glycine hydroxymethyltransferase, EC 2.1.2.1
   H2O + Glycine + 5-10-Methylenetetrahydrofolate <=> L-Serine + Tetrahydrofolate  (cytosol)
   Genes: IMCC20628_RS11765

10. L-serine ammonia-lyase, EC 4.2.1.13, 4.3.1.17, 4.3.1.19
   L-Serine => NH3 + Pyruvate  (cytosol)
   Genes: IMCC20628_RS10615

11. L-serine hydro-lyase [adding 1-C-(indol-3-yl)glycerol 3-phosphate; L-tryptophan and glyceraldehyde-3-phosphate-forming], EC 4.2.1.20
   L-Serine + Indoleglycerol phosphate => H2O + L-Tryptophan + Glyceraldehyde3-phosphate  (cytosol)
   Genes: IMCC20628_RS20655 and IMCC20628_RS20650

12. S-aminomethyldihydrolipoylprotein:(6S)-tetrahydrofolate aminomethyltransferase (ammonia-forming), EC 2.1.2.10
   Tetrahydrofolate + S-Aminomethyldihydrolipoylprotein => NH3 + 5-10-Methylenetetrahydrofolate + Dihydrolipolprotein  (cytosol)
   Genes: IMCC20628_RS16660 and IMCC20628_RS16665

13. dihydrolipoylprotein:NAD+ oxidoreductase, EC 1.8.1.4
   NAD + Dihydrolipolprotein <=> NADH + H+ + Lipoylprotein  (cytosol)
   Genes: (IMCC20628_RS16670 and IMCC20628_RS16665) or IMCC20628_RS16665

14. glycine:lipoylprotein oxidoreductase (decarboxylating and acceptor-aminomethylating), EC 1.4.4.2
   Glycine + H+ + Lipoylprotein => CO2 + S-Aminomethyldihydrolipoylprotein  (cytosol)
   Genes: IMCC20628_RS16670

15. Succinyl-CoA:glycine C-succinyl-transferase(decarboxylating), EC 2.3.1.37
   Glycine + H+ + Succinyl-CoA => CoA + CO2 + 5-Aminolevulinate  (cytosol)
   Genes: IMCC20628_RS10105

16. L-threonine acetaldehyde-lyase (glycine-forming), EC 4.1.2.5
   L-Threonine <=> Glycine + Acetaldehyde  (cytosol)
   Genes: IMCC20628_RS01790

17. D-Glycerate:NADP+ 2-oxidoreductase, EC 1.1.1.79, 1.1.1.81
   NADP + Glycerate <=> NADPH + H+ + Hydroxypyruvate  (cytosol)
   Genes: IMCC20628_RS19170

18. D-Glycerate:NAD+ 2-oxidoreductase, EC 1.1.1.26, 1.1.1.29, 1.1.1.81
   NAD + Glycerate <=> NADH + H+ + Hydroxypyruvate  (cytosol)
   Genes: IMCC20628_RS19170

19. ATP:L-homoserine O-phosphotransferase, EC 2.7.1.39
   ATP + L-Homoserine <=> ADP + H+ + O-Phospho-L-homoserine  (cytosol)
   Genes: IMCC20628_RS13760

20. O-phospho-L-homoserine phosphate-lyase (adding water;L-threonine-forming), EC 4.2.3.1, 4.2.99.2
   H2O + O-Phospho-L-homoserine => Phosphate + L-Threonine  (cytosol)
   Genes: IMCC20628_RS13720

21. L-threonine ammonia-lyase (2-oxobutanoate-forming), EC 4.3.1.19
   L-Threonine => NH3 + 2-Oxobutyrate  (cytosol)
   Genes: IMCC20628_RS16180 or IMCC20628_RS08500 or IMCC20628_RS18185

22. O-phospho-L-serine phosphohydrolase, EC 3.1.3.3
   H2O + phosphoserine => Phosphate + L-Serine  (cytosol)
   Genes: IMCC20628_RS12845

23. L-cystathionine cysteine-lyase (deaminating; 2-oxobutanoate-forming), EC 4.4.1.1
   H2O + Cystathionine => NH3 + L-Cysteine + 2-Oxobutyrate  (cytosol)
   Genes: IMCC20628_RS21635

24. choline dehydrogenase, EC 1.1.1.1
   NAD + Choline <=> NADH + H+ + Betaine aldehyde  (cytosol)
   Genes: IMCC20628_RS14175 and IMCC20628_RS15510 and IMCC20628_RS13365 and IMCC20628_RS01075 and IMCC20628_RS13170

25. p-cumic alcohol:NAD+ oxidoreductase, EC 1.2.1.8
   H2O + NAD + Betaine aldehyde => NADH + 2 H+ + BET  (cytosol)
   Genes: IMCC20628_RS13165

26. Trimethylaminoacetate:L-homosysteine S-methyltransferase, EC 2.1.1.5
   Homocysteine + BET => L-Methionine + Dimethylglycine  (cytosol)
   Genes: IMCC20628_RS05120

27. p-Cumic alcohol:NADP+ oxidoreductase, EC 1.2.1.8
   H2O + NADP + Betaine aldehyde => NADPH + 2 H+ + BET  (cytosol)
   Genes: IMCC20628_RS13165